Pathway: Chlorocyclohexane and chlorobenzene degradation - Cylindrospermopsis curvispora
KEGG pathway ccur00361
Organism: Cylindrospermopsis curvispora (Prokaryotes > Bacteria > Cyanobacteriota > Raphidiopsis)
Projected from a reference pathway through KEGG orthologs, so not all of it need apply to this organism.
Only part of this genome's gene assignments is listed here.
Class: Metabolism > Xenobiotics biodegradation and metabolism

Reactions
2,5-Dichloro-carboxymethylenebut-2-en-4-olide => 2,5-Dichloro-4-oxohex-2-enedioate. 2,5-Dichloro-carboxymethylenebut-2-en-4-olide + H2O <=> 2,5-Dichloro-4-oxohex-2-enedioate (R06835, EC 3.1.1.45). Catalysed by carboxymethylenebutenolidase: IAR63_11740.
cis-2-Chloro-4-carboxymethylenebut-2-en-1,4-olide => 2-Chloromaleylacetate. cis-2-Chloro-4-carboxymethylenebut-2-en-1,4-olide + H2O <=> 2-Chloromaleylacetate (R05511, EC 3.1.1.45). Catalysed by carboxymethylenebutenolidase: IAR63_11740.
trans-4-Carboxymethylenebut-2-en-4-olide => 2-Maleylacetate. trans-4-Carboxymethylenebut-2-en-4-olide + H2O <=> 2-Maleylacetate (R06838, EC 3.1.1.45). Catalysed by carboxymethylenebutenolidase: IAR63_11740.
cis-4-Carboxymethylenebut-2-en-4-olide => 2-Maleylacetate. cis-4-Carboxymethylenebut-2-en-4-olide + H2O <=> 2-Maleylacetate (R03893, EC 3.1.1.45). Catalysed by carboxymethylenebutenolidase: IAR63_11740.
Protoanemonin => cis-Acetylacrylate. Protoanemonin + H2O <=> cis-Acetylacrylate (R05510, EC 3.1.1.45). Catalysed by carboxymethylenebutenolidase: IAR63_11740.
2,3,5-Trichlorodienelactone => 2,3,5-Trichloromaleylacetate. 2,3,5-Trichlorodienelactone + H2O <=> 2,3,5-Trichloromaleylacetate (R09136, EC 3.1.1.45). Catalysed by carboxymethylenebutenolidase: IAR63_11740.
